Lipoprotein biosynthesis (signal peptide cleavage) in Liquorilactobacillus capillatus DSM 19910

Class: Protein modification. Proteins placed by automatic annotation (unreviewed entries).

Other members. Genes: lspA (FC81_GL001216, A0A0R1M0S1)
